Glycolysis in Lutibacter flavus

Class: Carbohydrate degradation. Proteins placed by automatic annotation (unreviewed entries).

Sub-pathway: D-glyceraldehyde 3-phosphate and glycerone phosphate from D-glucose
Step 2 of 4: glucose-6-phosphate isomerase (EC 5.3.1.9). Genes: pgi (SAMN04488111_1642, A0A238X6N1)
  alpha-D-glucose 6-phosphate = beta-D-fructose 6-phosphate [RHEA:11816]
Step 3 of 4: diphosphate--fructose-6-phosphate 1-phosphotransferase (EC 2.7.1.90). Genes: SAMN04488111_0403 (A0A238VF67)
  beta-D-fructose 6-phosphate + diphosphate = beta-D-fructose 1,6-bisphosphate + phosphate + H(+) [RHEA:13613]
Step 3 of 4: 6-phosphofructokinase (EC 2.7.1.11). Genes: SAMN04488111_0671 (A0A238VLL7), pfkA (SAMN04488111_0692, A0A238VM36), pfkA (SAMN04488111_2066, A0A238XUP3), pfkA (SAMN04488111_2139, A0A238XW95)
  beta-D-fructose 6-phosphate + ATP = beta-D-fructose 1,6-bisphosphate + ADP + H(+) [RHEA:16109]
Step 4 of 4: fructose-bisphosphate aldolase (EC 4.1.2.13). Genes: SAMN04488111_3107 (A0A238Z6E5)
  beta-D-fructose 1,6-bisphosphate = D-glyceraldehyde 3-phosphate + dihydroxyacetone phosphate [RHEA:14729]

Sub-pathway: D-glyceraldehyde 3-phosphate from glycerone phosphate
Step 1 of 1: triose-phosphate isomerase (EC 5.3.1.1). Genes: tpiA (SAMN04488111_3344, A0A238ZIK4)
  D-glyceraldehyde 3-phosphate = dihydroxyacetone phosphate [RHEA:18585]

Sub-pathway: pyruvate from D-glyceraldehyde 3-phosphate
Step 2 of 5: phosphoglycerate kinase (EC 2.7.2.3). Genes: pgk (SAMN04488111_1385, A0A238X227)
  (2R)-3-phosphoglycerate + ATP = (2R)-3-phospho-glyceroyl phosphate + ADP [RHEA:14801]
Step 3 of 5: phosphoglycerate mutase (2,3-diphosphoglycerate-dependent) (EC 5.4.2.11); phosphoglycerate mutase (2,3-diphosphoglycerate-independent) (EC 5.4.2.12). Genes: gpmI (SAMN04488111_2406, A0A238Y9X1)
  (2R)-2-phosphoglycerate = (2R)-3-phosphoglycerate [RHEA:15901]
Step 4 of 5: phosphopyruvate hydratase (EC 4.2.1.11). Genes: eno (SAMN04488111_2214, A0A238XYV5)
  (2R)-2-phosphoglycerate = phosphoenolpyruvate + H2O [RHEA:10164]
Step 5 of 5: pyruvate kinase (EC 2.7.1.40). Genes: SAMN04488111_1283 (A0A238WW85)
  pyruvate + ATP = phosphoenolpyruvate + ADP + H(+) [RHEA:18157]

Not placed at a step:
Other members. Genes: SAMN04488111_0647 (A0A238VKI4), SAMN04488111_0693 (A0A238VLJ1)
